ascorbate glutathione cycle

Organism: Chlamydomonas reinhardtii
Source: ChlamyCyc 9.0 (computationally predicted pathway/genome database)

Steps:
1. L-dehydro-ascorbate + 2 glutathione => H+ + L-ascorbate + glutathione disulfide (EC 1.8.5.1; 1.8.5.1-RXN)
   enzyme: dehydroascorbate reductase, encoded by Cre01.g044700, Cre01.g047800, Cre12.g513750, Cre10.g456750; evidence: computational
   follows step 4
2. 2 L-ascorbate + hydrogen peroxide + 2 H+ => 2 monodehydroascorbate radical + 2 H2O (EC 1.11.1.11; RXN-3521)
   enzyme: L-ascorbate peroxidase, encoded by Cre05.g233900, Cre06.g285150, Cre02.g087700; evidence: computational
   follows step 3
3. H+ + 2 monodehydroascorbate radical + NADPH => 2 L-ascorbate + NADP+ + 2 H+ (EC 1.6.5; RXN-3522)
   no enzyme is linked to this step in the database
4. 2 monodehydroascorbate radical => L-ascorbate + L-dehydro-ascorbate + H+ (RXN-3523; spontaneous)
   part of the overall reaction 2 L-ascorbate + hydrogen peroxide + H+ => L-ascorbate + L-dehydro-ascorbate + 2 H2O
   enzyme: L-ascorbate peroxidase, encoded by Cre05.g233900, Cre06.g285150, Cre02.g087700; evidence: computational
   follows step 2

Genes (7): Cre01.g044700, Cre01.g047800, Cre12.g513750, Cre10.g456750, Cre05.g233900, Cre06.g285150, Cre02.g087700

Identifier: PWY-2261
Synonyms: hydrogen peroxide detoxification
Pathway class: Reactive Oxygen Specie Degradation
Evidence: computational

Summary:
Supporting evidence for this pathway in Chlamydomonas reinhardtii: This pathway is on the list of Common Viridiplantae Pathways (CVP) generated for the COMET project, which includes pathways that are thought to be present in all or most Viridiplantae species including algae. All UPP pathways are automatically imported into databases regardless of Pathologic predictions.

Summary from MetaCyc:

Many metabolic processes, including respiration, photosynthetic electron transport and oxidation of glycolate in photorespiration, generate reactive oxygen species such as singleton oxygen and hydrogen peroxide. For example, the univalent reduction of dioxygen in illuminated chloroplasts produces superoxide anion radicals, which are disproportionate to hydrogen peroxide and dioxygen by the superoxide dismutase enzyme, contained in the stroma and lumen. These highly reactive compounds can damage membrane lipids and certain enzymes and thus interrupt cell function.

The ascorbate-glutathione cycle performs the scavenging of hydrogen peroxide. In this cycle, L-ascorbate and glutathione transfer reducing power from NADPH to hydrogen peroxide, reducing it to water. The reduction of hydrogen peroxide is catalyzed by L-ascorbate peroxidase (cytosolic), in a reaction that generates monodehydroascorbate radical, a radical that can be reduced to ascorbate by monodehydroascorbate reductase. If not reduced rapidly, monodehydroascorbate is disproportionated into L-ascorbate and L-dehydro-ascorbate, and the latter is reduced back to L-ascorbate by dehydroascorbate reductase using glutathione as the reducing agent. The oxidized glutathione is reduced by glutathione reductase using NADPH (see glutathione-glutaredoxin redox reactions).

The ascorbate-glutathione cycle presents in at least four different subcellular locations including the cytosol, chloroplast, mitochondrion and peroxisome. Studies of the Arabidopsis enzymes of the pathway show that the same set of enzymes, including L-ascorbate peroxidase (cytosolic), monodehydroascorbate reductase and glutathione reductase, are dual targeted to chloroplast and mitochondrion [PMID 12954611]. Ascorbate peroxidase is in fact the major peroxidase in spinach leaves.

A similar scavenging system appears to operate in several species of cyanobacteria and Euglena.
